Methionine Metabolism in Rhodobacter aestuarii DSM 19945
Subsystem of EMBL GEMs Rhodobacter aestuarii DSM 19945, a genome-scale metabolic model of Rhodobacter aestuarii DSM 19945. It holds 14 reactions and 12 genes.
The model file names no subsystems; reactions are grouped by the subsystem or pathway that their identifiers have in BiGG, VMH, KEGG or MetaCyc, so a group may be only a fragment of its pathway.

- Acetyl-CoA + L-Homoserine <=> CoA + O Acetyl L homoserine in the cytosol. Homoserine O trans acetylase (EC 2.3.1.31), encoded by WP_076485013.1 or WP_076486068.1.
- Hydrogen sulfide + O Acetyl L homoserine => Acetate + H+ + L-Homocysteine in the cytosol. O acetylhomoserine  thiol  lyase (EC 2.5.1.49), encoded by WP_076485013.1.
- S-Adenosyl-L-homocysteine + H2O <=> Adenosine + L-Homocysteine in the cytosol. Adenosylhomocysteinase (EC 3.3.1.1), encoded by WP_076484334.1.
- 5-Methyltetrahydrofolate + L-Homocysteine => H+ + L-Methionine + 5,6,7,8-Tetrahydrofolate in the cytosol. Methionine synthase (EC 2.1.1.13), encoded by WP_076484591.1.
- ATP + H2O + L-Methionine => S-Adenosyl-L-methionine + Phosphate + Diphosphate in the cytosol. Methionine adenosyltransferase (EC 2.5.1.6), encoded by WP_076485717.1.
- S-Adenosyl-L-methionine + Cytosine <=> S-Adenosyl-L-homocysteine + H+ + 5-Methylcytosine in the cytosol. Cytosine 5 methyltransferase (EC 2.1.1.37), no gene assigned.
- Hydrogen peroxide + L-Methionine => H2O + L-Methionine Sulfoxide in the cytosol. Methionine oxidation (spontaneous), spontaneous (no gene).
- L-Methionine Sulfoxide + Reduced thioredoxin => H2O + L-Methionine + Oxidized thioredoxin in the cytosol. L-methionine-S-oxide reductase (EC 1.8.4.14), encoded by WP_076484431.1 or WP_076484432.1 or WP_076486360.1 or (WP_076484260.1 and WP_076486360.1) or (WP_076484345.1 and WP_076486360.1).
- Hydrogen peroxide + L-Methionine => H2O + L-methionine-R-sulfoxide in the cytosol. Methionine oxidation 2 (spontaneous), spontaneous (no gene).
- L-methionine-R-sulfoxide + Reduced thioredoxin => H2O + L-Methionine + Oxidized thioredoxin in the cytosol. L-methionine-R-sulfoxide reductase (EC 1.8.4.14), encoded by WP_076484432.1 or WP_076486358.1 or (WP_076484260.1 and WP_076486358.1) or (WP_076484345.1 and WP_076486358.1).
- L-Homoserine + Succinyl-CoA => CoA + O-Succinyl-L-homoserine in the cytosol. Homoserine O-succinyltransferase (EC 2.3.1.46), encoded by WP_076486068.1.
- L-Cysteine + O-Succinyl-L-homoserine => L-Cystathionine + H+ + Succinate in the cytosol. O-succinylhomoserine lyase (L-cysteine) (EC 2.5.1.48), encoded by WP_076485013.1.
- L-Cystathionine + H2O => L-Homocysteine + Ammonium + Pyruvate in the cytosol. Cystathionine b-lyase (EC 4.4.1.8), encoded by WP_076483127.1 or WP_076485013.1.
- Hydrogen sulfide + O-Succinyl-L-homoserine => H+ + L-Homocysteine + Succinate in the cytosol. O-succinylhomoserine lyase (H2S) (EC 2.5.1.48), encoded by WP_076485013.1.